# Protein homeostasis > protein quality control > ER Quality Control (ERQC) machinery > calnexin/calreticulin chaperone system > alpha-1,2 exomannosidase (MNL)

Organism: Triticum aestivum
Source: MapMan bin assignment (PLAZA 5.0)

Genes assigned to this bin (6):
- LOC123062213 (alpha-mannosidase I MNS4)
- LOC123070958 (alpha-mannosidase I MNS4)
- LOC123079340 (alpha-mannosidase I MNS4)
- LOC123128402 (alpha-mannosidase I MNS5)
- LOC123138272 (alpha-mannosidase I MNS5)
- LOC123145522 (alpha-mannosidase I MNS5)

Identifier: 19.1.1.1.4
Parent bin: Protein homeostasis > protein quality control > ER Quality Control (ERQC) machinery > calnexin/calreticulin chaperone system
